CD84
Organism: Ovis aries

Ligands in cell-cell communication lists:
- CD84: listed by ConnectomeDB2025; inferred from the human pair; PMID 11564780